# hormone metabolism > brassinosteroid > synthesis-degradation > BRs

Organism: Eucalyptus grandis
Source: MapMan bin assignment (MapMan 3, Phytozome 201)

hormone metabolism > brassinosteroid > synthesis-degradation > BRs > DET2 (7):
EUGRSUZ_G02660, EUGRSUZ_L02951, LOC104441915, LOC104453389, LOC104454071, LOC104454072, LOC104456991

Identifier: 17.3.1.1
Parent bin: hormone metabolism > brassinosteroid > synthesis-degradation
Child terms with annotated genes: hormone metabolism > brassinosteroid > synthesis-degradation > BRs > DET2 (7)
